Clusters of the STRING functional association network
Organism: Streptococcus intermedius

Bacterial periplasmic substrate-binding proteins, and ABC-type amino acid transport system, ATPase component, HisP-type: glnP, glnQ, yecS, artM, tcyJ
Ribosome: rplL, rplS, rpmA, rplU, frr, rplA, rplK, rpmB, rpsR, fus, rplI, rpmF, rpmJ, rplQ, rpmE2, rpmI, rplT
Mixed, incl. tRNA threonylcarbamoyladenosine modification, and Permease family: A6J72_03675, tsaE, ARC26403.1, pbuO, ARC26405.1, tsaD, ARC26516.1, tsaB
Mostly uncharacterized, incl. Inositol catabolic process, and Uracil-DNA glycosylase-like: naiP, afr_1, ung, mutX_2, ydaF_2, ARC25830.1, map, ARC25832.1, ARC25833.1, ARC25834.1, ARC27353.1
Mixed, incl. Peptidase M24, methionine aminopeptidase, and HPr(Ser) kinase/phosphorylase-like, N-terminal domain superfamily: ydaF_2, ARC25830.1, map, ARC25832.1, ARC25833.1, ARC25834.1
Ribosome: rplL, rplS, rpmA, rplU, rplA, rplK, rpsR, fus, rplI, rpmF, rpmJ, rplQ
Mixed, incl. Oxidative phosphorylation, and Xenobiotic transport: A6J72_00260, norM, ppaC, corC, mepA_1, pepD, ARC26483.1, ARC26484.1, rnhC, sipS, recD2, gph, mepA_2, ntpD, ntpB, ntpA, ntpG, ntpC, ARC26583.1, ntpK, NtpI, ARC26586.1, endA, spsB_1
ATPase-coupled ion transmembrane transporter activity, and Xenobiotic transport: norM, ppaC, mepA_1, gph, mepA_2, ntpD, ntpB, ntpA, ntpG, ntpC, ARC26583.1, ntpK, NtpI, ARC26586.1
Translation protein SH3-like domain superfamily, and Ribosome: rplS, rpmA, rplU, rpmJ, rplQ
ATPase-coupled ion transmembrane transporter activity: ntpD, ntpB, ntpA, ntpG, ntpC, ARC26583.1, NtpI
Mixed, incl. Peptidase S24-like, and AAA domain: A6J72_00260, corC, pepD, ARC26483.1, ARC26484.1, rnhC, sipS, recD2, endA, spsB_1
Mixed, incl. AAA domain, and Ribonuclease HII: pepD, ARC26483.1, ARC26484.1, rnhC, recD2
Peptidase S24-like, and FAD-binding, type PCMH, subdomain 2: A6J72_00260, corC, sipS, endA, spsB_1
Mixed, incl. Intramolecular transferase activity, and Aquaporin-like: nirC, Mur2, clcA_1, ARC25989.1, ARC25990.1, ARC25991.1, PhnA, ARC25993.1, proB, rluD, lspA, cysB, ARC25998.1, ARC26467.1, ARC26468.1
Mixed, incl. LysR, substrate-binding, and Aspartic-type peptidase activity: ARC25991.1, PhnA, ARC25993.1, proB, rluD, lspA, cysB, ARC25998.1
Mixed, incl. Aminopeptidase activity, and Sortase domain: SrtA, ARC26197.1, ftsK_1, ARC26199.1, ARC26261.1, tqsA_1, pepC, scpA_1, PepP, ARC26573.1, A6J72_04985, A6J72_04995, spsB_2, ARC26628.1, ARC26629.1, A6J72_05020, ARC26679.1, spo0C, pepO, hel, pepS, ARC26954.1, pepN, pepT
Mixed, incl. Aminopeptidase activity, and Sortase domain: SrtA, ARC26261.1, pepC, scpA_1, PepP, ARC26573.1, A6J72_04985, A6J72_04995, spsB_2, ARC26628.1, ARC26629.1, A6J72_05020, pepO, hel, pepS, ARC26954.1, pepN, pepT
Mixed, incl. Aminopeptidase, and Envelope: ARC26261.1, pepC, scpA_1, PepP, ARC26573.1, A6J72_05020, pepO, hel, pepS, ARC26954.1, pepN, pepT
Adhesion domain superfamily, and Nucleotidase activity: ARC26261.1, scpA_1, ARC26573.1, A6J72_05020, pepO
Sortase domain, and Collagen binding: SrtA, A6J72_04985, A6J72_04995, spsB_2, ARC26628.1, ARC26629.1
Mixed, incl. PspC domain, and Regulation of sporulation: ARC26197.1, ftsK_1, ARC26199.1, ARC26679.1, spo0C
Microbial metabolism in diverse environments, and Amino sugar and nucleotide sugar metabolism: galK_1, galT, eno, glcK, fbp, galE_1, rpiA, tpiA_1, ppc, ptsI, ptsH, ARC26111.1, bglK_1, fsaA, pgl, nagB, nudF, glmU, treB, pckA, fba, nagA, nagC, gap, rpe, pgi, ARC26589.1, mro, bga, prs, tpiA_2, galE_2, glcB, gtaB, pgk, glnA, glmS, tkt, scrB, bglF, gmuE, gmuF, gnd, crr, ptsG, lacR_3, strH, pgcA_2, lacC_1, fruA_2, pfkA, pyk, prs2, pgcA_1, zwf, glmM
Carbon metabolism, and Phosphotransferase system: eno, glcK, fbp, rpiA, tpiA_1, ppc, ptsI, ptsH, ARC26111.1, bglK_1, fsaA, pgl, nagB, nudF, glmU, treB, pckA, fba, nagA, nagC, gap, rpe, pgi, ARC26589.1, prs, tpiA_2, glcB, pgk, glnA, glmS, tkt, scrB, bglF, gmuE, gmuF, gnd, crr, ptsG, lacR_3, pgcA_2, lacC_1, fruA_2, pfkA, pyk, prs2, pgcA_1, zwf, glmM
Carbon metabolism, and Phosphotransferase system: eno, glcK, fbp, rpiA, tpiA_1, ppc, ptsI, ptsH, ARC26111.1, bglK_1, fsaA, pgl, nudF, treB, pckA, fba, nagC, gap, rpe, pgi, ARC26589.1, prs, tpiA_2, glcB, pgk, tkt, scrB, bglF, gmuE, gmuF, gnd, crr, ptsG, lacR_3, pgcA_2, lacC_1, fruA_2, pfkA, pyk, prs2, pgcA_1, zwf
Pentose phosphate pathway, and Glycolysis: eno, fbp, rpiA, tpiA_1, ppc, fsaA, pgl, nudF, pckA, fba, gap, rpe, pgi, prs, tpiA_2, pgk, tkt, gmuE, gmuF, gnd, pgcA_2, pfkA, pyk, prs2, pgcA_1, zwf
Glycolytic process, and Phosphoenolpyruvate carboxykinase activity: eno, fbp, tpiA_1, ppc, pckA, fba, gap, pgi, tpiA_2, pgk, gmuE, gmuF, pfkA, pyk
Triosephosphate isomerase, and Oxidoreductase activity, acting on the aldehyde or oxo group of donors: tpiA_1, fba, gap, tpiA_2, pgk
Fructose and mannose metabolism: fbp, pgi, gmuE, gmuF, pfkA
Ribose-phosphate pyrophosphokinase, and Alpha-D-phosphohexomutase superfamily: nudF, prs, pgcA_2, prs2, pgcA_1
Phosphotransferase system, and ROK family: glcK, ptsI, ptsH, ARC26111.1, bglK_1, treB, nagC, ARC26589.1, glcB, scrB, bglF, crr, ptsG, lacR_3, lacC_1, fruA_2
Glucose permease domain IIB, and ROK family: glcK, ARC26111.1, bglK_1, treB, nagC, ARC26589.1, glcB, scrB, bglF, crr, ptsG
Duplicated hybrid motif, and Carbohydrate kinase activity: glcK, treB, glcB, bglF, crr, ptsG
Phosphotransferase system, and Phosphofructokinase activity: ptsI, ptsH, lacR_3, lacC_1, fruA_2
Mixed, incl. N-acetylglucosamine metabolic process, and GlmS/AgaS, SIS domain 1: nagB, glmU, nagA, glnA, glmS, glmM
Galactose metabolic process: galK_1, galT, galE_1, galE_2, gtaB
Propanoate metabolism, and Naphthalene degradation: ldhA, bssA, sorC, srlR, hpdA, pflA_1, adhA, pflB, adhE, ackA, pta
Butanoate metabolism, and Naphthalene degradation: ldhA, bssA, pflA_1, adhA, pflB, adhE
Starch and sucrose metabolism, and ABC-type maltose transporter activity: amyX_1, Amy, amyX_2, malR, MalA, malG, malF, malX, malQ, malP, pulA, sugC, GlgB, glgC, glgD, glgA, glgP
Glucan metabolic process, and Glycosyl hydrolase, family 13, catalytic domain: amyX_1, Amy, amyX_2, malQ, malP, pulA, GlgB, glgC, glgD, glgA, glgP
Glucan metabolic process, and Pullulanase, type I: amyX_1, GlgB, glgC, glgD, glgA, glgP
